Organism: Ammonifex thiophilus. Proteins placed by automatic annotation (unreviewed entries).

Sub-pathway: iminoaspartate from L-aspartate (oxidase route)
Step 1 of 1: L-aspartate oxidase (EC 1.4.3.16). Genes: nadB (DXX99_02765, A0A3D8P6Q7)
  L-aspartate + O2 = iminosuccinate + H2O2 [RHEA:25876]

Sub-pathway: quinolinate from iminoaspartate
Step 1 of 1: quinolinate synthase (EC 2.5.1.72). Genes: nadA (DXX99_02770, A0A3D8P7F2)
  iminosuccinate + dihydroxyacetone phosphate = quinolinate + phosphate + 2 H2O + H(+) [RHEA:25888]

Sub-pathway: nicotinate D-ribonucleotide from quinolinate
Step 1 of 1: nicotinate-nucleotide diphosphorylase (carboxylating) (EC 2.4.2.19). Genes: nadC (DXX99_02760, A0A3D8P6M3)
  nicotinate beta-D-ribonucleotide + CO2 + diphosphate = quinolinate + 5-phospho-alpha-D-ribose 1-diphosphate + 2 H(+) [RHEA:12733]

Sub-pathway: deamido-NAD(+) from nicotinate D-ribonucleotide
Step 1 of 1: nicotinate-nucleotide adenylyltransferase (EC 2.7.7.18). Genes: nadD (DXX99_03090, A0A3D8P570)
  nicotinate beta-D-ribonucleotide + ATP + H(+) = deamido-NAD(+) + diphosphate [RHEA:22860]

Sub-pathway: NAD(+) from deamido-NAD(+) (L-Gln route)
Step 1 of 1: NAD(+) synthase (glutamine-hydrolyzing) (EC 6.3.5.1). Genes: nadE (DXX99_02830, A0A3D8P785)
  deamido-NAD(+) + L-glutamine + ATP + H2O = L-glutamate + AMP + diphosphate + NAD(+) + H(+) [RHEA:24384]

Sub-pathway: NAD(+) from deamido-NAD(+) (ammonia route)
Step 1 of 1: NAD(+) synthase (EC 6.3.1.5). Genes: nadE (DXX99_07285, A0A3D8P415)
  deamido-NAD(+) + NH4(+) + ATP = AMP + diphosphate + NAD(+) + H(+) [RHEA:21188]

Pathway: NAD(+) biosynthesis (cofactor biosynthesis) in Ammonifex thiophilus.
